5-phospho-alpha-D-ribose 1-diphosphate biosynthesis in Kluyvera georgiana ATCC 51603

Class: Metabolic intermediate biosynthesis. Proteins placed by automatic annotation (unreviewed entries).

Sub-pathway: 5-phospho-alpha-D-ribose 1-diphosphate from D-ribose 5-phosphate (route I)
Step 1 of 1: ribose-phosphate diphosphokinase (EC 2.7.6.1). Genes: prs (M989_02044, A0A1B7K008)
  D-ribose 5-phosphate + ATP = 5-phospho-alpha-D-ribose 1-diphosphate + AMP + H(+) [RHEA:15609]

Sub-pathway: 5-phospho-alpha-D-ribose 1-diphosphate from D-ribose 5-phosphate (route II)
Step 3 of 3: ribose 1,5-bisphosphate phosphokinase (EC 2.7.4.23). Genes: phnN (M989_03034, A0A1B7JSU7)
  alpha-D-ribose 1,5-bisphosphate + ATP = 5-phospho-alpha-D-ribose 1-diphosphate + ADP [RHEA:20109]

Not placed at a step:
Member: phosphopentomutase (EC 5.4.2.7). Genes: deoB (M989_03386, A0A1B7JPU7)
  alpha-D-ribose 1-phosphate = D-ribose 5-phosphate [RHEA:18793]
  2-deoxy-alpha-D-ribose 1-phosphate = 2-deoxy-D-ribose 5-phosphate [RHEA:27658]
